A KEGG organism pathway
Organism: Loigolactobacillus coryniformis subsp. torquens (Prokaryotes > Bacteria > Bacilli > Loigolactobacillus)
Derived from the reference map by orthology, which does not show that the pathway is active here.

Genes:
- LC20004_04500: aspartate racemase [K01779; EC 5.1.1.13]

This pathway is Nonribosomal peptide structures - Loigolactobacillus coryniformis subsp. torquens.
KEGG pathway lcy01054
Class: Metabolism > Metabolism of terpenoids and polyketides
